Cell cycle organisation > DNA replication > preinitiation > DNA topoisomerase (TOP1)
Ceratophyllum demersum, MapMan bin assignment (PLAZA 5.0)

Identifier: 13.2.1.5
Parent bin: Cell cycle organisation > DNA replication > preinitiation

Genes assigned to this bin (2):
- CDE02G4180
- CDE06G1370
